A KEGG organism pathway
Organism: Affinirhizobium gouqiense SSA5.23
The steps and any description are KEGG's general ones. This genome's genes are matched to them by orthology.
Only part of this genome's gene assignments is listed here.

[Reactions]
* L-Glutamate => L-Glutamyl 5-phosphate. ATP + L-Glutamate <=> ADP + L-Glutamyl 5-phosphate (R00239, EC 2.7.2.11). Catalysed by glutamate 5-kinase: proB (QTJ18_21585).

Name of this pathway: Carbapenem biosynthesis - Affinirhizobium gouqiense SSA5.23
KEGG pathway agou00332
Class: Metabolism > Biosynthesis of other secondary metabolites
